Threonine biosynthesis in Aminithiophilus ramosus J.5.4.2-T.3.5.2

Genome GCF_018069705.1 (Synergistota); 2 of 3 orthologous groups present.

- ThrB, Homoserine kinase (COG0083; EC 2.7.1.39): KAR29_RS09470 (WP_274372754.1, 312 aa)
  L-homoserine + ATP = O-phospho-L-homoserine + ADP + H(+)
- ThrC, Threonine synthase (COG0498; EC 4.2.3.1): KAR29_RS09475 (WP_274372755.1, 347 aa)
  O-phospho-L-homoserine + H2O = L-threonine + phosphate
Not found in this genome: SrkA (COG2334)
